# Tyrosine metabolism - Candidatus Izimoplasma sp. HR1
KEGG pathway mbj00350
Organism: Candidatus Izimoplasma sp. HR1 (Prokaryotes > Bacteria > Mycoplasmatota > Izemoplasma)
Projected from a reference pathway through KEGG orthologs, so not all of it need apply to this organism.
Class: Metabolism > Amino acid metabolism

Reactions:
L-Tyrosine <=> 3-(4-Hydroxyphenyl)pyruvate. L-Tyrosine + 2-Oxoglutarate <=> 3-(4-Hydroxyphenyl)pyruvate + L-Glutamate (R00734, EC 2.6.1.1). Catalysed by aspartate aminotransferase: aruH (KQ51_01034).
3,4-Dihydroxyphenylethyleneglycol <=> 3,4-Dihydroxymandelaldehyde. 3,4-Dihydroxyphenylethyleneglycol + NAD+ <=> 3,4-Dihydroxymandelaldehyde + NADH + H+ (R04880, EC 1.1.1.1). Catalysed by acetaldehyde dehydrogenase / alcohol dehydrogenase: adhE (KQ51_00599).
